Organism: Streptomyces caatingaensis. Proteins placed by automatic annotation (unreviewed entries).

Sub-pathway: (S)-tetrahydrodipicolinate from L-aspartate
Step 1 of 4: aspartate kinase (EC 2.7.2.4). Genes: AC230_20995 (A0A0K9XCS5), AC230_11050 (A0A0K9XGF9)
  L-aspartate + ATP = 4-phospho-L-aspartate + ADP [RHEA:23776]
Step 2 of 4: aspartate-semialdehyde dehydrogenase (EC 1.2.1.11). Genes: asd (AC230_30175, A0A0K9XA16)
  L-aspartate 4-semialdehyde + phosphate + NADP(+) = 4-phospho-L-aspartate + NADPH + H(+) [RHEA:24284]
Step 3 of 4: 4-hydroxy-tetrahydrodipicolinate synthase (EC 4.3.3.7). Genes: dapA (AC230_19085, A0A0K9XDT5), dapA (AC230_07855, A0A0K9XH32)
  L-aspartate 4-semialdehyde + pyruvate = (2S,4S)-4-hydroxy-2,3,4,5-tetrahydrodipicolinate + H2O + H(+) [RHEA:34171]
Step 4 of 4: 4-hydroxy-tetrahydrodipicolinate reductase (EC 1.17.1.8). Genes: dapB (AC230_19065, A0A0K9XCW4)
  (S)-2,3,4,5-tetrahydrodipicolinate + NADP(+) + H2O = (2S,4S)-4-hydroxy-2,3,4,5-tetrahydrodipicolinate + NADPH + H(+) [RHEA:35331]
  (S)-2,3,4,5-tetrahydrodipicolinate + NAD(+) + H2O = (2S,4S)-4-hydroxy-2,3,4,5-tetrahydrodipicolinate + NADH + H(+) [RHEA:35323]

Sub-pathway: LL-2,6-diaminopimelate from (S)-tetrahydrodipicolinate (succinylase route)
Step 1 of 3: 2,3,4,5-tetrahydropyridine-2,6-dicarboxylate N-succinyltransferase (EC 2.3.1.117). Genes: dapD (AC230_07880, A0A0K9XH42)
  (S)-2,3,4,5-tetrahydrodipicolinate + succinyl-CoA + H2O = (S)-2-succinylamino-6-oxoheptanedioate + CoA [RHEA:17325]

Sub-pathway: DL-2,6-diaminopimelate from LL-2,6-diaminopimelate
Step 1 of 1: diaminopimelate epimerase (EC 5.1.1.7). Genes: dapF (AC230_17360, A0A0K9XDL3)
  (2S,6S)-2,6-diaminopimelate = meso-2,6-diaminopimelate [RHEA:15393]

Sub-pathway: L-lysine from DL-2,6-diaminopimelate
Step 1 of 1: diaminopimelate decarboxylase (EC 4.1.1.20). Genes: lysA (AC230_22345, A0A0K9XBC0), lysA (AC230_01625, A0A0K9XJ57)
  meso-2,6-diaminopimelate + H(+) = L-lysine + CO2 [RHEA:15101]

Pathway: L-lysine biosynthesis via DAP pathway (amino-acid biosynthesis) in Streptomyces caatingaensis.
